# Basal transcription factors - Parastagonospora nodorum
KEGG pathway pno03022
Organism: Parastagonospora nodorum (Eukaryotes > Fungi > Ascomycetes > Dothideomycetes)
Genes are placed on KEGG's reference pathway by orthology. The organism may not use every step.
Class: Genetic Information Processing > Transcription

[Genes]
* SNOG_11526: hypothetical protein [K03122]
* SNOG_08714: hypothetical protein [K03123]
* SNOG_07914: hypothetical protein [K03124]
* SNOG_06135: hypothetical protein [K03120]
* SNOG_12230: hypothetical protein [K23358; EC 2.3.1.48]
* SNOG_04573: hypothetical protein [K03128]
* SNOG_04489: hypothetical protein [K03132]
* SNOG_11672: hypothetical protein [K14649]
* SNOG_04490: hypothetical protein [K14650]
* SNOG_14983: hypothetical protein [K03134]
* SNOG_15782: hypothetical protein [K03130]
* SNOG_03034: hypothetical protein [K03126]
* SNOG_10944: hypothetical protein [K03131]
* SNOG_14252: hypothetical protein [K03133]
* SNOG_10654: hypothetical protein [K03140]
* SNOG_11859: hypothetical protein [K03135]
* SNOG_04857: hypothetical protein [K03127]
* SNOG_13016: hypothetical protein [K03136]
* SNOG_06595: hypothetical protein [K03137]
* SNOG_08407: hypothetical protein [K03138]
* SNOG_04316: hypothetical protein [K03139; EC 5.6.2.-]
* SNOG_14345: hypothetical protein [K03141]
* SNOG_01224 (SNOG_01225): hypothetical protein [K03142]
* SNOG_06960: hypothetical protein [K03143]
* SNOG_08115: hypothetical protein [K03144]
* SNOG_11221: hypothetical protein [K10843; EC 5.6.2.4]
* SNOG_09475: hypothetical protein [K10844; EC 5.6.2.3]
* SNOG_20160: hypothetical protein [K10845]
* SNOG_03503: hypothetical protein [K02202; EC 2.7.11.22, 2.7.11.23]
* SNOG_13257: hypothetical protein [K10842]
* SNOG_09074: hypothetical protein [K06634]
